Glycine cleavage in Novacetimonas hansenii C110

Genome GCF_014843995.1 (Alphaproteobacteria); 5 of 5 orthologous groups present.

- GcvP1, Glycine cleavage system protein P (pyridoxal-binding), N-terminal domain (COG0403; EC 1.4.4.2): IFJ82_RS13250 (WP_192264878.1, 961 aa)
  N(6)-[(R)-lipoyl]-L-lysyl-[glycine-cleavage complex H protein] + glycine + H(+) = N(6)-[(R)-S(8)-aminomethyldihydrolipoyl]-L-lysyl-[glycine-cleavage complex H protein] + CO2
- GcvP2, Glycine cleavage system protein P (pyridoxal-binding), C-terminal domain (COG1003; EC 1.4.4.2): IFJ82_RS13250 (WP_192264878.1, 961 aa)
  N(6)-[(R)-lipoyl]-L-lysyl-[glycine-cleavage complex H protein] + glycine + H(+) = N(6)-[(R)-S(8)-aminomethyldihydrolipoyl]-L-lysyl-[glycine-cleavage complex H protein] + CO2
- GcvT, Glycine cleavage system protein T (aminomethyltransferase) (COG0404; EC 2.1.2.10): IFJ82_RS13260 (WP_003617899.1, 377 aa)
  N(6)-[(R)-S(8)-aminomethyldihydrolipoyl]-L-lysyl-[protein] + (6S)-5,6,7,8-tetrahydrofolate = N(6)-[(R)-dihydrolipoyl]-L-lysyl-[protein] + (6R)-5,10-methylene-5,6,7,8-tetrahydrofolate + NH4(+)
- GcvH, Glycine cleavage system protein H (lipoate-binding) (COG0509): IFJ82_RS13255 (WP_003617900.1, 121 aa)
- Lpd, Dihydrolipoyl dehydrogenase (COG1249; EC 1.8.1.4): IFJ82_RS00160 (WP_075632459.1, 585 aa), IFJ82_RS07635 (WP_192266169.1, 470 aa), IFJ82_RS12805 (WP_192264835.1, 465 aa)
  N(6)-[(R)-dihydrolipoyl]-L-lysyl-[protein] + NAD(+) = N(6)-[(R)-lipoyl]-L-lysyl-[protein] + NADH + H(+)
